MapMan bin: RNA biosynthesis > RNA polymerase II-dependent transcription > transcription co-activation > TAF module shared with SAGA/TFIId complexes > component TAF6
Species: Cucumis sativus L.
Database: MapMan bin assignment (PLAZA 5.0)
Identifier: 15.3.4.1.2
Parent bin: RNA biosynthesis > RNA polymerase II-dependent transcription > transcription co-activation > TAF module shared with SAGA/TFIId complexes

Genes assigned to this bin (3):
- CsaV3_3G004570
- CsaV3_6G037540
- CsaV3_7G003000
